Photosynthesis > photophosphorylation > photosystem II > PS-II complex > component PsbY
Utricularia gibba, MapMan bin assignment (PLAZA 5.0)

Identifier: 1.1.1.2.13
Parent bin: Photosynthesis > photophosphorylation > photosystem II > PS-II complex

Genes assigned to this bin (3):
- unitig_52.g17185
- unitig_62.g23660
- unitig_744.g24296
